# A6K4P0
Organism: Rattus norvegicus (translated from human by orthology)
Evidence: text mining, prediction, high-throughput screens or automatic expansion of pathway diagrams; not curated as such by hand
Identifier: A6K4P0

Text-mined or predicted regulation:
- Transcription factors without a cited paper, each regulates transcription of A6K4P0: A0A8I5ZMQ8, E2f4, Ets1, Foxa1, Hnf4a, Mitf [PAZAR, DoRothEA confidence D]; Atf3, Nfe2, Yy1 [ENCODE-proximal]; Etv4 [ReMap, DoRothEA confidence D]; Fos [HOCOMOCO, PAZAR, DoRothEA confidence C]; Gata3 [JASPAR, PAZAR, DoRothEA confidence C]; Myc [RegNetwork, TRED, DoRothEA confidence D]; Usf2 [ARACNe-GTEx, ENCODE-proximal, ReMap, DoRothEA confidence C]